ccrgem Chondrus 1.3: UMP biosynthesis II
Organism: Chondrus crispus
5 reactions and 8 genes.

- H2O + (S)-dihydroorotate <-> N-carbamoyl-L-aspartate + H+ in the cytosol. Glutamine-dependent carbamoyl-phosphate synthase, Aspartate carbamoyltransferase, Dihydroorotase, encoded by (CHC_T00006412001_1) or (CHC_T00008596001_1) or (CHC_T00010056001_1) or (CHC_T00005381001_1) or (CHC_T00010056001).
- carbamoyl phosphate + L-aspartate <-> N-carbamoyl-L-aspartate + H+ + phosphate in the cytosol. Carbamoyl-phosphate:L-aspartate carbamoyltransferase, encoded by (CHC_T00010056001_1) or (CHC_T00005123001_1).
- diphosphate + orotidine 5'-phosphate <-> 5-phospho-α-D-ribose 1-diphosphate + orotate in the cytosol. Orotidine-5'-phosphate:pyrophosphate phosphoribosyltransferase, encoded by CHC_T00002698001_1.
- H+ + orotidine 5'-phosphate -> CO2 + UMP in the cytosol. Orotidine-5'-phosphate carboxy-lyase, encoded by CHC_T00002698001_1.
- H2O + 2 ATP + L-glutamine + hydrogencarbonate -> 2 ADP + 2 H+ + phosphate + carbamoyl phosphate + L-glutamate in the cytosol. carbamoyl phosphate synthase small subunit, encoded by (CHC_T00008596001_1) or (CHC_T00010056001_1) or (carA [CHC_70]).

Genes: CHC_T00010056001_1, CHC_T00005123001_1, CHC_T00006412001_1, CHC_T00008596001_1, CHC_T00005381001_1, CHC_T00010056001, CHC_T00002698001_1, carA